EMBL GEMs Cycloclasticus pugetii PS 1: Transport, Outer Membrane Porin
Organism: Cycloclasticus pugetii PS 1
49 reactions and 2 genes.
The model file names no subsystems; reactions are grouped by the subsystem or pathway that their identifiers have in BiGG, VMH, KEGG or MetaCyc, so a group may be only a fragment of its pathway.

reaction | equation | compartment | EC | gene rule | PMID
Acetate transport via diffusion (extracellular to periplasm) | Acetate [extracellular space] ⇌ Acetate [periplasm] | several | - | WP_016391018.1 | -
D-alanyl-D-alanine (DalaDala) transport via diffusion (extracellular to periplasm) | D-Alanyl-D-alanine [extracellular space] ⇌ D-Alanyl-D-alanine [periplasm] | several | - | - | -
GlcNAc-anhMurNAc transport via diffusion (extracellular to periplasm) | N-Acetyl-D-glucosamine(anhydrous)N-Acetylmuramic acid [extracellular space] ⇌ N-Acetyl-D-glucosamine(anhydrous)N-Acetylmuramic acid [periplasm] | several | - | - | -
L-asparagine transport via diffusion (extracellular to periplasm) | L-Asparagine [extracellular space] ⇌ L-Asparagine [periplasm] | several | - | - | -
Arsenite transport via diffusion (extracellular to periplasm) | Arsenite [extracellular space] ⇌ Arsenite [periplasm] | several | - | - | -
Butyrate transport via diffusion (extracellular to periplasm) | Butyrate (n-C4:0) [extracellular space] ⇌ Butyrate (n-C4:0) [periplasm] | several | - | WP_016391018.1 | -
Calcium (Ca+2) transport via diffusion (extracellular to periplasm) | Calcium [extracellular space] ⇌ Calcium [periplasm] | several | 3.6.3.8 | WP_016391018.1 | -
Cadmium (Cd+2) transport via diffusion (extracellular to periplasm) | Cadmium [extracellular space] ⇌ Cadmium [periplasm] | several | - | WP_016391018.1 | -
Chloride (Cl-1) transport via diffusion (extracellular to periplasm) | Chloride [extracellular space] ⇌ Chloride [periplasm] | several | - | WP_016391018.1 | -
CO2 transport via diffusion (extracellular to periplasm) | CO2 [extracellular space] ⇌ CO2 [periplasm] | several | - | WP_016391018.1 | -
Cobalt (Co+2) transport via diffusion (extracellular to periplasm) | Co2+ [extracellular space] ⇌ Co2+ [periplasm] | several | - | WP_016391018.1 | -
Copper (Cu+2) transport via diffusion (extracellular to periplasm) | Cu2+ [extracellular space] ⇌ Cu2+ [periplasm] | several | - | WP_016391018.1 | -
Copper (Cu+1) transport via diffusion (extracellular to periplasm) | Cu+ [extracellular space] ⇌ Cu+ [periplasm] | several | - | WP_016391018.1 | -
L-cysteine transport via diffusion (extracellular to periplasm) | L-Cysteine [extracellular space] ⇌ L-Cysteine [periplasm] | several | - | - | -
D-Alanine transport via diffusion (extracellular to periplasm) | D-Alanine [extracellular space] ⇌ D-Alanine [periplasm] | several | - | - | -
Decanoate transport via diffusion (extracellular to periplasm) | Decanoate (n-C10:0) [extracellular space] ⇌ Decanoate (n-C10:0) [periplasm] | several | - | - | -
Ethanol transport via diffusion (extracellular to periplasm) | Ethanol [extracellular space] ⇌ Ethanol [periplasm] | several | - | WP_016391018.1 | -
Iron (II) transport via diffusion (extracellular to periplasm) | Fe2+ [extracellular space] ⇌ Fe2+ [periplasm] | several | - | WP_016391018.1 | -
Iron (III) transport via diffusion (extracellular to periplasm) | Fe3+ [extracellular space] ⇌ Fe3+ [periplasm] | several | - | WP_016391018.1 | -
Formate transport via diffusion (extracellular to periplasm) | Formate [extracellular space] ⇌ Formate [periplasm] | several | - | WP_016391018.1 | -
Glycero-3-phosphoethanolamine transport via diffusion (extracellular to periplasm) | Sn-Glycero-3-phosphoethanolamine [extracellular space] ⇌ Sn-Glycero-3-phosphoethanolamine [periplasm] | several | - | - | -
D-glucuronat transport via diffusion (extracellular to periplasm) | D-Glucuronate [extracellular space] ⇌ D-Glucuronate [periplasm] | several | - | WP_016391018.1 | -
Glycerol transport via diffusion (extracellular to periplasm) | Glycerol [extracellular space] ⇌ Glycerol [periplasm] | several | - | WP_016391018.1 | -
H2O transport via diffusion (extracellular to periplasm) | H2O [extracellular space] ⇌ H2O [periplasm] | several | - | WP_015006707.1 or WP_016391018.1 (can also be spontaneous) | -
Hydrogen transport via diffusion (extracellular to periplasm) | H2 [extracellular space] ⇌ H2 [periplasm] | several | - | WP_016391018.1 | -
Proton transport via diffusion (extracellular to periplasm) | H+ [extracellular space] ⇌ H+ [periplasm] | several | - | WP_016391018.1 | -
Hexanoate transport via diffusion (extracellular to periplasm) | Hexanoate (n-C6:0) [extracellular space] ⇌ Hexanoate (n-C6:0) [periplasm] | several | - | - | -
Hypoxanthine transport via diffusion (extracellular to periplasm) | Hypoxanthine [extracellular space] ⇌ Hypoxanthine [periplasm] | several | - | WP_016391018.1 | -
L-isoleucine transport via diffusion (extracellular to periplasm) | L-Isoleucine [extracellular space] ⇌ L-Isoleucine [periplasm] | several | - | WP_016391018.1 | -
Potassium transport via diffusion (extracellular to periplasm) | Potassium [extracellular space] ⇌ Potassium [periplasm] | several | - | WP_016391018.1 | -
L-leucine transport via diffusion (extracellular to periplasm) | L-Leucine [extracellular space] ⇌ L-Leucine [periplasm] | several | - | WP_016391018.1 | -
Methanol transport via diffusion (extracellular to periplasm) | Methanol [extracellular space] ⇌ Methanol [periplasm] | several | - | WP_016391018.1 | -
Magnesium (Mg+2) transport via diffusion (extracellular to periplasm) | Magnesium [extracellular space] ⇌ Magnesium [periplasm] | several | - | WP_016391018.1 | -
Manganese (Mn+2) transport via diffusion (extracellular to periplasm) | Mn2+ [extracellular space] ⇌ Mn2+ [periplasm] | several | - | WP_016391018.1 | -
Molybdate transport via diffusion (extracellular to periplasm) | Molybdate [extracellular space] ⇌ Molybdate [periplasm] | several | - | WP_016391018.1 | -
Nitrious oxide transport via diffusion (extracellular to periplasm) | Nitrous oxide [extracellular space] ⇌ Nitrous oxide [periplasm] | several | - | - | -
Sodium transport via diffusion (extracellular to periplasm) | Sodium [extracellular space] ⇌ Sodium [periplasm] | several | - | WP_016391018.1 | -
Ammonia transport via diffusion (extracellular to periplasm) | Ammonium [extracellular space] ⇌ Ammonium [periplasm] | several | - | WP_016391018.1 (can also be spontaneous) | -
Nickel transport via diffusion (extracellular to periplasm) | Nickel [extracellular space] ⇌ Nickel [periplasm] | several | - | WP_016391018.1 | -
Nitrite transport via diffusion (extracellular to periplasm) | Nitrite [extracellular space] ⇌ Nitrite [periplasm] | several | - | WP_016391018.1 | -
Nitrate transport via diffusion (extracellular to periplasm) | Nitrate [extracellular space] ⇌ Nitrate [periplasm] | several | - | WP_016391018.1 | -
Octanoate transport via diffusion (extracellular to periplasm) | Octanoate (n-C8:0) [extracellular space] ⇌ Octanoate (n-C8:0) [periplasm] | several | - | - | -
Phosphate transport via diffusion (extracellular to periplasm) | Phosphate [extracellular space] ⇌ Phosphate [periplasm] | several | - | WP_016391018.1 | -
Propionate transport via diffusion | Propionate (n-C3:0) [extracellular space] ⇌ Propionate (n-C3:0) [periplasm] | several | - | WP_016391018.1 | -
L-Prolinylglycine transport via diffusion (extracellular to periplasm) | L-Prolinylglycine [extracellular space] ⇌ L-Prolinylglycine [periplasm] | several | - | - | -
Pyruvate transport via diffusion (extracellular to periplasm) | Pyruvate [extracellular space] ⇌ Pyruvate [periplasm] | several | - | WP_016391018.1 | -
Sulfate transport via diffusion (extracellular to periplasm) | Sulfate [extracellular space] ⇌ Sulfate [periplasm] | several | - | WP_016391018.1 | -
L-valine transport via diffusion (extracellular to periplasm) | L-Valine [extracellular space] ⇌ L-Valine [periplasm] | several | - | WP_016391018.1 | -
Zinc (Zn+2) transport via diffusion (extracellular to periplasm) | Zinc [extracellular space] ⇌ Zinc [periplasm] | several | - | WP_016391018.1 | -